# Nitrotoluene degradation - Klebsiella michiganensis E718
KEGG pathway koe00633
Organism: Klebsiella michiganensis E718 (Prokaryotes > Bacteria > Enterobacteria > Klebsiella)
Genes are placed on KEGG's reference pathway by orthology. The organism may not use every step.
Class: Metabolism > Xenobiotics biodegradation and metabolism

## Reactions
- Trinitrotoluene => 4-Hydroxylamino-2,6-dinitrotoluene. Trinitrotoluene + 2 NADPH + 2 H+ <=> 4-Hydroxylamino-2,6-dinitrotoluene + 2 NADP+ + H2O (R08014, EC 1.-.-.-). Catalysed by nitroreductase: A225_1977; nitroreductase / dihydropteridine reductase: A225_1544; N-ethylmaleimide reductase: A225_3294.
- Trinitrotoluene => 4-Hydroxylamino-2,6-dinitrotoluene. Trinitrotoluene + 2 NADH + 2 H+ <=> 4-Hydroxylamino-2,6-dinitrotoluene + 2 NAD+ + H2O (R08017, EC 1.-.-.-). Catalysed by nitroreductase: A225_1977; nitroreductase / dihydropteridine reductase: A225_1544; N-ethylmaleimide reductase: A225_3294.
- Trinitrotoluene => 2-Hydroxylamino-4,6-dinitrotoluene. Trinitrotoluene + 2 NADH + 2 H+ <=> 2-Hydroxylamino-4,6-dinitrotoluene + 2 NAD+ + H2O (R08042, EC 1.-.-.-). Catalysed by nitroreductase: A225_1977; nitroreductase / dihydropteridine reductase: A225_1544; N-ethylmaleimide reductase: A225_3294.

## Compounds on the reference map, across all species
4-Cresol; (S)-Methylmalonate semialdehyde; 2,4-Dinitrotoluene; 2,4-Diaminotoluene; Trinitrotoluene; 4-Hydroxylamino-2,6-dinitrotoluene; 2-Hydroxylamino-4,6-dinitrotoluene; 4-Amino-2,6-dinitrotoluene; 2-Amino-4,6-dinitrotoluene; 2,4-Diamino-6-nitrotoluene; 2,6-Diamino-4-nitrotoluene; 2-Amino-4-nitrotoluene; 2,4-Diamino-6-hydroxylaminotoluene; 2,4,6-Triaminotoluene; 2,4,6-Trihydroxytoluene; 2,4-Dihydroxylamino-6-nitrotoluene; 4-Amino-2-hydroxylamino-6-nitrotoluene; 4,4',6,6'-Tetranitro-2,2'-azoxytoluene; 2,4',6,6'-Tetranitro-2',4-azoxytoluene; 2,2',6,6'-Tetranitro-4,4'-azoxytoluene; 2-Amino-5-hydroxyl-4-hydroxylamino-6-nitrotoluene; 4-Acetamido-2-amino-6-nitrotoluene; 4-Methyl-5-nitrocatechol; 2-Hydroxy-5-methylquinone; 2,4,5-Trihydroxytoluene; cis,cis-2,4-Dihydroxy-5-methyl-6-oxo-2,4-hexadienoate; 4-Amino-2-nitrotoluene

## Related pathways
- Valine, leucine and isoleucine degradation; Toluene degradation
